Organism: Rattus norvegicus (translated from human by orthology)
Evidence: text mining, prediction, high-throughput screens or automatic expansion of pathway diagrams; not curated as such by hand

Text-mined or predicted regulation:
1. E2f4 regulates transcription of [this gene product] [ARACNe-GTEx, PAZAR, DoRothEA confidence D; PMID 21247883]
2. Transcription factors without a cited paper, each regulates transcription of [this gene product]: A0A8I5ZMQ8 [ENCODE-proximal, HOCOMOCO, JASPAR, PAZAR, DoRothEA confidence C]; A6HJD2, A6JMJ5 [ENCODE-proximal]; E2f2 [RegNetwork, TRED, DoRothEA confidence D]; Egr1 [PAZAR, DoRothEA confidence D]

Target: Nol9
Identifier: A0A8I5YBW7